A KEGG organism pathway
Organism: Piliocolobus tephrosceles (Ugandan red Colobus) (Eukaryotes > Animals > Mammals > Primates)
Genes are placed on KEGG's reference pathway by orthology. The organism may not use every step.

Interactions and regulation (reference wiring, genes placed by orthology)
  Key: -> activation, -| inhibition, => induced expression, =| repressed expression, --- binding, -+- dissociation, ..> indirect effect, -/- lost interaction, ... state change.
  Angiotensin (1-7) -> MAS1
  Alamandine -> MRGPRD
  REN -> ATP6AP2
  Angiotensin II -> AGTR2; AGTR1
  Angiotensin A -> AGTR2; AGTR1
  Angiotensin IV -> LNPEP
  Angiotensin III -> AGTR2; AGTR1

Genes
  LNPEP (111542652): leucyl-cystinyl aminopeptidase [K01257; EC 3.4.11.3]
  111527592: LOW QUALITY PROTEIN: angiotensin-converting enzyme-like protein Ace3 [K01283; EC 3.4.15.1]
  ACE (111527614): angiotensin-converting enzyme isoform X1 [K01283; EC 3.4.15.1]
  PRCP (111540786): lysosomal Pro-X carboxypeptidase isoform X1 [K01285; EC 3.4.16.2]
  CTSG (111552914): cathepsin G [K01319; EC 3.4.21.20]
  PREP (111535258): prolyl endopeptidase isoform X2 [K01322; EC 3.4.21.26]
  KLK1 (111519950): kallikrein-1 [K01325; EC 3.4.21.35]
  111547903: kallikrein-1-like [K01325; EC 3.4.21.35]
  CMA1 (111552948): chymase [K01329; EC 3.4.21.39]
  REN (111522776): renin [K01380; EC 3.4.23.15]
  MME (111526510): neprilysin [K01389; EC 3.4.24.11]
  THOP1 (111520680): thimet oligopeptidase isoform X1 [K01392; EC 3.4.24.15]
  NLN (111541579): neurolysin, mitochondrial isoform X1 [K01393; EC 3.4.24.16]
  AGTR1 (111544725): type-1 angiotensin II receptor isoform X1 [K04166]
  AGTR2 (111536097): angiotensin II receptor type 2 [K04167]
  MAS1 (111547250): proto-oncogene Mas [K04303]
  MRGPRD (111522279): Mas-related G protein-coupled receptor member D [K08392]
  CPA3 (111544727): mast cell carboxypeptidase A [K08780; EC 3.4.17.1]
  ACE2 (111531712): angiotensin-converting enzyme 2 [K09708; EC 3.4.17.23]
  AGT (111533277): angiotensinogen [K09821]
  ANPEP (111522928): aminopeptidase N [K11140; EC 3.4.11.2]
  ENPEP (111547910): glutamyl aminopeptidase [K11141; EC 3.4.11.7]
  CTSA (111530028): lysosomal protective protein isoform X1 [K13289; EC 3.4.16.5]
  ATP6AP2 (111536333): renin receptor [K19514]

Name of this pathway: Renin-angiotensin system - Piliocolobus tephrosceles (Ugandan red Colobus)
KEGG pathway pteh04614
Class: Organismal Systems > Endocrine system
